Organism: Pseudocercospora musae. Proteins placed by automatic annotation (unreviewed entries).

Member: purine-nucleoside phosphorylase (EC 2.4.2.1). Genes: AC579_8125 (A0A139IG60)
  a purine D-ribonucleoside + phosphate = a purine nucleobase + alpha-D-ribose 1-phosphate [RHEA:19805]

Pathway: purine nucleoside salvage (purine metabolism) in Pseudocercospora musae.
